Pyridoxal 5'-phosphate biosynthesis in Schumannella soli

Class: Cofactor biosynthesis. Proteins placed by automatic annotation (unreviewed entries).

Member: pyridoxal 5'-phosphate synthase (glutamine hydrolyzing) (EC 4.3.3.6); glutaminase (EC 3.5.1.2). Genes: pdxT (FJ657_11285, A0A506Y2A4)
  aldehydo-D-ribose 5-phosphate + D-glyceraldehyde 3-phosphate + L-glutamine = pyridoxal 5'-phosphate + L-glutamate + phosphate + 3 H2O + H(+) [RHEA:31507]
  L-glutamine + H2O = L-glutamate + NH4(+) [RHEA:15889]
